# Chloroalkane and chloroalkene degradation - Agrobacterium pusense CFBP5875
KEGG pathway rpus00625
Organism: Agrobacterium pusense CFBP5875 (Prokaryotes > Bacteria > Alphaproteobacteria > Agrobacterium)
Genes are placed on KEGG's reference pathway by orthology. The organism may not use every step.
Class: Metabolism > Xenobiotics biodegradation and metabolism

Reactions
Formaldehyde => Formate. Formaldehyde + NAD+ + H2O <=> Formate + NADH + H+ (R00604, EC 1.2.1.46). Catalysed by glutathione-independent formaldehyde dehydrogenase: fdhA (CFBP5875_06475).
Chloroacetaldehyde => Chloroacetic acid. Chloroacetaldehyde + NAD+ + H2O <=> Chloroacetic acid + NADH + H+ (R05286, EC 1.2.1.3). Catalysed by aldehyde dehydrogenase (NAD+): CFBP5875_20890.
Chloroacetic acid => Glycolate. Chloroacetic acid + H2O <=> Glycolate + Hydrochloric acid (R05287, EC 3.8.1.2, 3.8.1.3). Catalysed by 2-haloacid dehalogenase: CFBP5875_16000; haloacetate dehalogenase: CFBP5875_18125.
trans-3-Chloro-2-propene-1-ol => trans-3-Chloroallyl aldehyde. trans-3-Chloro-2-propene-1-ol + NAD+ <=> trans-3-Chloroallyl aldehyde + NADH + H+ (R05233, EC 1.1.1.1). Catalysed by S-(hydroxymethyl)glutathione dehydrogenase / alcohol dehydrogenase: CFBP5875_06955; alcohol dehydrogenase, propanol-preferring: adhP (CFBP5875_01630), CFBP5875_09155.
trans-3-Chloroallyl aldehyde => trans-3-Chloroacrylic acid. trans-3-Chloroallyl aldehyde + H2O <=> trans-3-Chloroacrylic acid + 2 H+ (R05237, EC 1.2.1.3). Catalysed by aldehyde dehydrogenase (NAD+): CFBP5875_20890.
cis-3-Chloro-2-propene-1-ol => cis-3-Chloroallyl aldehyde. cis-3-Chloro-2-propene-1-ol + NAD+ <=> cis-3-Chloroallyl aldehyde + NADH + H+ (R05234, EC 1.1.1.1). Catalysed by S-(hydroxymethyl)glutathione dehydrogenase / alcohol dehydrogenase: CFBP5875_06955; alcohol dehydrogenase, propanol-preferring: adhP, CFBP5875_09155.
cis-3-Chloroallyl aldehyde => cis-3-Chloroacrylic acid. cis-3-Chloroallyl aldehyde + H2O <=> cis-3-Chloroacrylic acid + 2 H+ (R05238, EC 1.2.1.3). Catalysed by aldehyde dehydrogenase (NAD+): CFBP5875_20890.
